Fatty acid synthesis in Streptococcus infantarius subsp infantarius CJ18
Subsystem of AGORA2 Streptococcus infantarius subsp infantarius CJ18, a genome-scale metabolic model of Streptococcus infantarius subsp infantarius CJ18, version 2.01. It holds 84 reactions and 4 genes.

1. 3-oxoacyl-[acyl-carrier-protein] synthase (n-C10:0), EC 2.3.1.41
   H+ + Malonyl-[acyl-carrier protein] + Octanoyl-ACP (n-C8:0ACP) → 3-Oxodecanoyl-[acyl-carrier protein] + acyl carrier protein + CO2  (cytosol)
   Genes: SINF_RS01900 and SINF_RS01925

2. 3-oxoacyl-[acyl-carrier-protein] reductase (n-C10:0), EC 1.1.1.100
   3-Oxodecanoyl-[acyl-carrier protein] + H+ + NADPH ⇌ (R)-3-Hydroxydecanoyl-[acyl-carrier protein] + NADP+  (cytosol)
   Genes: SINF_RS01920

3. 10-methyl-undecanoyl-ACPmalonyl-[acyl-carrier-protein] C-acyltransferase (decarboxylating), EC 2.3.1.41
   10-methyl-undecanoyl-ACP + H+ + Malonyl-[acyl-carrier protein] → 12-methyl-3-oxo-tridecanoyl-ACP + acyl carrier protein + CO2  (cytosol)
   Genes: SINF_RS01925 and SINF_RS01900

4. 12-methyl-3-oxo-tridecanoyl-ACPNADP+ oxidoreductase, EC 1.1.1.100
   12-methyl-3-oxo-tridecanoyl-ACP + H+ + NADPH ⇌ 12-methyl-3-hydroxy-tridecanoyl-ACP + NADP+  (cytosol)
   Genes: SINF_RS01920

5. 3-oxoacyl-[acyl-carrier-protein] synthase (n-C12:0), EC 2.3.1.41
   Decanoyl-ACP (n-C10:0ACP) + H+ + Malonyl-[acyl-carrier protein] → 3-Oxododecanoyl-[acyl-carrier protein] + acyl carrier protein + CO2  (cytosol)
   Genes: SINF_RS01925 and SINF_RS01900

6. 3-oxoacyl-[acyl-carrier-protein] reductase (n-C12:0), EC 1.1.1.100
   3-Oxododecanoyl-[acyl-carrier protein] + H+ + NADPH ⇌ (R)-3-Hydroxydodecanoyl-[acyl-carrier protein] + NADP+  (cytosol)
   Genes: SINF_RS01920

7. 12-methyl-tridecanoyl-ACPmalonyl-[acyl-carrier-protein] C-acyltransferase (decarboxylating), EC 2.3.1.41
   12-methyl-tridecanoyl-ACP + H+ + Malonyl-[acyl-carrier protein] → 14-methyl-3-oxo-pentadecanoyl-ACP + acyl carrier protein + CO2  (cytosol)
   Genes: SINF_RS01925 and SINF_RS01900

8. 14-methyl-3-oxo-pentadecanoyl-ACPNADP+ oxidoreductase, EC 1.1.1.100
   14-methyl-3-oxo-pentadecanoyl-ACP + H+ + NADPH ⇌ 14-methyl-3-hydroxy-pentadecanoyl-ACP + NADP+  (cytosol)
   Genes: SINF_RS01920

9. 3-oxoacyl-[acyl-carrier-protein] synthase (n-C14:0), EC 2.3.1.41
   Dodecanoyl-ACP (n-C12:0ACP) + H+ + Malonyl-[acyl-carrier protein] → 3-Oxotetradecanoyl-[acyl-carrier protein] + acyl carrier protein + CO2  (cytosol)
   Genes: SINF_RS01900 and SINF_RS01925

10. 3-oxoacyl-[acyl-carrier-protein] reductase (n-C14:0), EC 1.1.1.100
   3-Oxotetradecanoyl-[acyl-carrier protein] + H+ + NADPH ⇌ (R)-3-Hydroxytetradecanoyl-[acyl-carrier protein] + NADP+  (cytosol)
   Genes: SINF_RS01920

11. 3-oxoacyl-[acyl-carrier-protein] synthase (n-C16:0), EC 2.3.1.41
   H+ + Malonyl-[acyl-carrier protein] + Myristoyl-ACP (n-C14:0ACP) → 3-Oxohexadecanoyl-[acyl-carrier protein] + acyl carrier protein + CO2  (cytosol)
   Genes: SINF_RS01900 and SINF_RS01925

12. 3-oxoacyl-[acyl-carrier-protein] reductase (n-C16:0), EC 1.1.1.100
   3-Oxohexadecanoyl-[acyl-carrier protein] + H+ + NADPH ⇌ R-3-hydroxypalmitoyl-[acyl-carrier protein] + NADP+  (cytosol)
   Genes: SINF_RS01920

13. 3-oxoacyl-[acyl-carrier-protein] synthase (n-C18:0), EC 2.3.1.41
   H+ + Malonyl-[acyl-carrier protein] + Palmitoyl-ACP (n-C16:0ACP) → 3-Oxooctadecanoyl-[acyl-carrier protein] + acyl carrier protein + CO2  (cytosol)
   Genes: SINF_RS01900 and SINF_RS01925

14. 3-oxoacyl-[acyl-carrier-protein] reductase (n-C18:0), EC 1.1.1.100
   3-Oxooctadecanoyl-[acyl-carrier protein] + H+ + NADPH ⇌ (R)-3-Hydroxyoctadecanoyl-[acyl-carrier protein] + NADP+  (cytosol)
   Genes: SINF_RS01920

15. 2-methylpropionyl-ACPmalonyl-[acyl-carrier-protein] C-acyltransferase (decarboxylating), EC 2.3.1.41
   2-methylpropionyl-ACP,isobutyryl-ACP + H+ + Malonyl-[acyl-carrier protein] → 4-methyl-3-oxo-pentanoyl-ACP + acyl carrier protein + CO2  (cytosol)
   Genes: SINF_RS01900 and SINF_RS01925

16. 4-methyl-3-oxo-pentanoyl-ACPNADP+ oxidoreductase, EC 1.1.1.100
   4-methyl-3-oxo-pentanoyl-ACP + H+ + NADPH ⇌ 4-methyl-3-hydroxy-pentanoyl-ACP + NADP+  (cytosol)
   Genes: SINF_RS01920

17. 3-methylbutanoyl-ACPmalonyl-[acyl-carrier-protein] C-acyltransferase (decarboxylating), EC 2.3.1.41
   3-methylbutanoyl-ACP,isovaleryl-ACP + H+ + Malonyl-[acyl-carrier protein] → 5-methyl-3-oxo-hexanoyl-ACP + acyl carrier protein + CO2  (cytosol)
   Genes: SINF_RS01925 and SINF_RS01900

18. 5-methyl-3-oxo-hexanoyl-ACPNADP+ oxidoreductase, EC 1.1.1.100
   5-methyl-3-oxo-hexanoyl-ACP + H+ + NADPH ⇌ 5-methyl-3-hydroxy-hexanoyl-ACP + NADP+  (cytosol)
   Genes: SINF_RS01920

19. 5-methyl-3-hydroxy-hexanoyl-ACP hydro-lyase, EC 4.2.1.59
   5-methyl-3-hydroxy-hexanoyl-ACP → 5-methyl-trans-hex-2-enoyl-ACP + H2O  (cytosol)

20. 5-methyl-trans-hex-2-enoyl-ACPNAD+ oxidoreductase (A-specific), EC 1.3.1.9
   5-methyl-trans-hex-2-enoyl-ACP + H+ + NADH → 5-methyl-hexanoyl-ACP + NAD+  (cytosol)

21. 5-methyl-hexanoyl-ACPmalonyl-[acyl-carrier-protein] C-acyltransferase (decarboxylating), EC 2.3.1.41
   5-methyl-hexanoyl-ACP + H+ + Malonyl-[acyl-carrier protein] → 7-methyl-3-oxo-octanoyl-ACP + acyl carrier protein + CO2  (cytosol)
   Genes: SINF_RS01900 and SINF_RS01925

22. 7-methyl-3-oxo-octanoyl-ACPNADP+ oxidoreductase, EC 1.1.1.100
   7-methyl-3-oxo-octanoyl-ACP + H+ + NADPH ⇌ 7-methyl-3-hydroxy-octanoyl-ACP + NADP+  (cytosol)
   Genes: SINF_RS01920

23. 7-methyl-3-hydroxy-octanoyl-ACP hydro-lyase, EC 4.2.1.59
   7-methyl-3-hydroxy-octanoyl-ACP → 7-methyl-trans-oct-2-enoyl-ACP + H2O  (cytosol)

24. 7-methyl-trans-oct-2-enoyl-ACPNAD+ oxidoreductase (A-specific), EC 1.3.1.9
   7-methyl-trans-oct-2-enoyl-ACP + H+ + NADH → 7-methyl-octanoyl-ACP + NAD+  (cytosol)

25. 7-methyl-octanoyl-ACPmalonyl-[acyl-carrier-protein] C-acyltransferase (decarboxylating), EC 2.3.1.41
   7-methyl-octanoyl-ACP + H+ + Malonyl-[acyl-carrier protein] → 9-methyl-3-oxo-decanoyl-ACP + acyl carrier protein + CO2  (cytosol)
   Genes: SINF_RS01925 and SINF_RS01900

26. 9-methyl-3-oxo-decanoyl-ACPNADP+ oxidoreductase, EC 1.1.1.100
   9-methyl-3-oxo-decanoyl-ACP + H+ + NADPH ⇌ 9-methyl-3-hydroxy-decanoyl-ACP + NADP+  (cytosol)
   Genes: SINF_RS01920

27. 9-methyl-3-hydroxy-decanoyl-ACP hydro-lyase, EC 4.2.1.59
   9-methyl-3-hydroxy-decanoyl-ACP → 9-methyl-trans-dec-2-enoyl-ACP + H2O  (cytosol)

28. 9-methyl-trans-dec-2-enoyl-ACPNAD+ oxidoreductase (A-specific), EC 1.3.1.9
   9-methyl-trans-dec-2-enoyl-ACP + H+ + NADH → 9-methyl-decanoyl-ACP + NAD+  (cytosol)

29. 9-methyl-decanoyl-ACPmalonyl-[acyl-carrier-protein] C-acyltransferase (decarboxylating), EC 2.3.1.41
   9-methyl-decanoyl-ACP + H+ + Malonyl-[acyl-carrier protein] → 11-methyl-3-oxo-dodecanoyl-ACP + acyl carrier protein + CO2  (cytosol)
   Genes: SINF_RS01900 and SINF_RS01925

30. 11-methyl-3-oxo-dodecanoyl-ACPNADP+ oxidoreductase, EC 1.1.1.100
   11-methyl-3-oxo-dodecanoyl-ACP + H+ + NADPH ⇌ 11-methyl-3-hydroxy-dodecanoyl-ACP + NADP+  (cytosol)
   Genes: SINF_RS01920

31. 11-methyl-3-hydroxy-dodecanoyl-ACP hydro-lyase, EC 4.2.1.59
   11-methyl-3-hydroxy-dodecanoyl-ACP → 11-methyl-trans-dodec-2-enoyl-ACP + H2O  (cytosol)

32. 11-methyl-trans-dodec-2-enoyl-ACPNAD+ oxidoreductase (A-specific), EC 1.3.1.9
   11-methyl-trans-dodec-2-enoyl-ACP + H+ + NADH → 11-methyl-dodecanoyl-ACP + NAD+  (cytosol)

33. 11-methyl-dodecanoyl-ACPmalonyl-[acyl-carrier-protein] C-acyltransferase (decarboxylating), EC 2.3.1.41
   11-methyl-dodecanoyl-ACP + H+ + Malonyl-[acyl-carrier protein] → 13-methyl-3-oxo-tetra-decanoyl-ACP + acyl carrier protein + CO2  (cytosol)
   Genes: SINF_RS01925 and SINF_RS01900

34. 13-methyl-3-oxo-tetra-decanoyl-ACPNADP+ oxidoreductase, EC 1.1.1.100
   13-methyl-3-oxo-tetra-decanoyl-ACP + H+ + NADPH ⇌ 13-methyl-3-hydroxy-tetra-decanoyl-ACP + NADP+  (cytosol)
   Genes: SINF_RS01920

35. 13-methyl-3-hydroxy-tetra-decanoyl-ACP hydro-lyase, EC 4.2.1.59
   13-methyl-3-hydroxy-tetra-decanoyl-ACP → 13-methyl-trans-tetra-dec-2-enoyl-ACP + H2O  (cytosol)

36. 13-methyl-trans-tetra-dec-2-enoyl-ACPNAD+ oxidoreductase (A-specific), EC 1.3.1.9
   13-methyl-trans-tetra-dec-2-enoyl-ACP + H+ + NADH → 13-methyl-tetra-decanoyl-ACP + NAD+  (cytosol)

37. 13-methyl-tetra-decanoyl-ACPmalonyl-[acyl-carrier-protein] C-acyltransferase (decarboxylating), EC 2.3.1.41
   13-methyl-tetra-decanoyl-ACP + H+ + Malonyl-[acyl-carrier protein] → 15-methyl-3-oxo-hexa-decanoyl-ACP + acyl carrier protein + CO2  (cytosol)
   Genes: SINF_RS01900 and SINF_RS01925

38. 15-methyl-3-oxo-hexa-decanoyl-ACPNADP+ oxidoreductase, EC 1.1.1.100
   15-methyl-3-oxo-hexa-decanoyl-ACP + H+ + NADPH ⇌ 15-methyl-3-hydroxy-hexa-decanoyl-ACP + NADP+  (cytosol)
   Genes: SINF_RS01920

39. 15-methyl-3-hydroxy-hexa-decanoyl-ACP hydro-lyase, EC 4.2.1.59
   15-methyl-3-hydroxy-hexa-decanoyl-ACP → 15-methyl-trans-hexa-dec-2-enoyl-ACP + H2O  (cytosol)

40. 15-methyl-trans-hexa-dec-2-enoyl-ACPNAD+ oxidoreductase (A-specific), EC 1.3.1.9
   15-methyl-trans-hexa-dec-2-enoyl-ACP + H+ + NADH → 15-methyl-hexa-decanoyl-ACP + NAD+  (cytosol)

41. 4-methyl-3-oxo-hexanoyl-ACPmalonyl-[acyl-carrier-protein] C-acyltransferase (decarboxylating), EC 2.3.1.41
   2-methylbutanoyl-ACP,2-methylbutyryl-ACP + H+ + Malonyl-[acyl-carrier protein] → 4-methyl-3-oxo-hexanoyl-ACP + acyl carrier protein + CO2  (cytosol)
   Genes: SINF_RS01900 and SINF_RS01925

42. 4-methyl-3-oxo-hexanoyl-ACPNADP+ oxidoreductase, EC 1.1.1.100
   4-methyl-3-oxo-hexanoyl-ACP + H+ + NADPH ⇌ 4-methyl-3-hydroxy-hexanoyl-ACP + NADP+  (cytosol)
   Genes: SINF_RS01920

43. 4-methyl-3-hydroxy-hexanoyl-ACP hydro-lyase, EC 4.2.1.59
   4-methyl-3-hydroxy-hexanoyl-ACP → 4-methyl-trans-hex-2-enoyl-ACP + H2O  (cytosol)

44. 4-methyl-trans-hex-2-enoyl-ACPNAD+ oxidoreductase (A-specific), EC 1.3.1.9
   4-methyl-trans-hex-2-enoyl-ACP + H+ + NADH → 4-methyl-hexanoyl-ACP + NAD+  (cytosol)

45. 4-methyl-hexanoyl-ACPmalonyl-[acyl-carrier-protein] C-acyltransferase (decarboxylating), EC 2.3.1.41
   4-methyl-hexanoyl-ACP + H+ + Malonyl-[acyl-carrier protein] → 6-methyl-3-oxo-octanoyl-ACP + acyl carrier protein + CO2  (cytosol)
   Genes: SINF_RS01900 and SINF_RS01925

46. 6-methyl-3-oxo-octanoyl-ACPNADP+ oxidoreductase, EC 1.1.1.100
   6-methyl-3-oxo-octanoyl-ACP + H+ + NADPH ⇌ 6-methyl-3-hydroxy-octanoyl-ACP + NADP+  (cytosol)
   Genes: SINF_RS01920

47. 6-methyl-3-hydroxy-octanoyl-ACP hydro-lyase, EC 4.2.1.59
   6-methyl-3-hydroxy-octanoyl-ACP → 6-methyl-trans-oct-2-enoyl-ACP + H2O  (cytosol)

48. 6-methyl-trans-oct-2-enoyl-ACPNAD+ oxidoreductase (A-specific), EC 1.3.1.9
   6-methyl-trans-oct-2-enoyl-ACP + H+ + NADH → 6-methyl-octanoyl-ACP + NAD+  (cytosol)

49. 6-methyl-octanoyl-ACPmalonyl-[acyl-carrier-protein] C-acyltransferase (decarboxylating), EC 2.3.1.41
   6-methyl-octanoyl-ACP + H+ + Malonyl-[acyl-carrier protein] → 8-methyl-3-oxo-decanoyl-ACP + acyl carrier protein + CO2  (cytosol)
   Genes: SINF_RS01925 and SINF_RS01900

50. 8-methyl-3-oxo-decanoyl-ACPNADP+ oxidoreductase, EC 1.1.1.100
   8-methyl-3-oxo-decanoyl-ACP + H+ + NADPH ⇌ 8-methyl-3-hydroxy-decanoyl-ACP + NADP+  (cytosol)
   Genes: SINF_RS01920

51. 8-methyl-3-hydroxy-decanoyl-ACP hydro-lyase, EC 4.2.1.59
   8-methyl-3-hydroxy-decanoyl-ACP → 8-methyl-trans-dec-2-enoyl-ACP + H2O  (cytosol)

52. 8-methyl-trans-dec-2-enoyl-ACPNAD+ oxidoreductase (A-specific), EC 1.3.1.9
   8-methyl-trans-dec-2-enoyl-ACP + H+ + NADH → 8-methyl-decanoyl-ACP + NAD+  (cytosol)

53. 8-methyl-decanoyl-ACPmalonyl-[acyl-carrier-protein] C-acyltransferase (decarboxylating), EC 2.3.1.41
   8-methyl-decanoyl-ACP + H+ + Malonyl-[acyl-carrier protein] → 10-methyl-3-oxo-dodecanoyl-ACP + acyl carrier protein + CO2  (cytosol)
   Genes: SINF_RS01900 and SINF_RS01925

54. 10-methyl-3-oxo-dodecanoyl-ACPNADP+ oxidoreductase, EC 1.1.1.100
   10-methyl-3-oxo-dodecanoyl-ACP + H+ + NADPH ⇌ 10-methyl-3-hydroxy-dodecanoyl-ACP + NADP+  (cytosol)
   Genes: SINF_RS01920

55. 10-methyl-3-hydroxy-dodecanoyl-ACP hydro-lyase, EC 4.2.1.59
   10-methyl-3-hydroxy-dodecanoyl-ACP → 10-methyl-trans-dodec-2-enoyl-ACP + H2O  (cytosol)

56. 10-methyl-trans-dodec-2-enoyl-ACPNAD+ oxidoreductase (A-specific), EC 1.3.1.9
   10-methyl-trans-dodec-2-enoyl-ACP + H+ + NADH → 10-methyl-dodecanoyl-ACP + NAD+  (cytosol)

57. 10-methyl-dodecanoyl-ACPmalonyl-[acyl-carrier-protein] C-acyltransferase (decarboxylating), EC 2.3.1.41
   10-methyl-dodecanoyl-ACP + H+ + Malonyl-[acyl-carrier protein] → 12-methyl-3-oxo-tetra-decanoyl-ACP + acyl carrier protein + CO2  (cytosol)
   Genes: SINF_RS01900 and SINF_RS01925

58. 12-methyl-3-oxo-tetra-decanoyl-ACPNADP+ oxidoreductase, EC 1.1.1.100
   12-methyl-3-oxo-tetra-decanoyl-ACP + H+ + NADPH ⇌ 12-methyl-3-hydroxy-tetra-decanoyl-ACP + NADP+  (cytosol)
   Genes: SINF_RS01920

59. 12-methyl-3-hydroxy-tetra-decanoyl-ACP hydro-lyase, EC 4.2.1.59
   12-methyl-3-hydroxy-tetra-decanoyl-ACP → 12-methyl-trans-tetra-dec-2-enoyl-ACP + H2O  (cytosol)

60. 12-methyl-trans-tetra-dec-2-enoyl-ACPNAD+ oxidoreductase (A-specific), EC 1.3.1.9
   12-methyl-trans-tetra-dec-2-enoyl-ACP + H+ + NADH → 12-methyl-tetra-decanoyl-ACP + NAD+  (cytosol)

61. 12-methyl-tetra-decanoyl-ACPmalonyl-[acyl-carrier-protein] C-acyltransferase (decarboxylating), EC 2.3.1.41
   12-methyl-tetra-decanoyl-ACP + H+ + Malonyl-[acyl-carrier protein] → 14-methyl-3-oxo-hexa-decanoyl-ACP + acyl carrier protein + CO2  (cytosol)
   Genes: SINF_RS01900 and SINF_RS01925

62. 14-methyl-3-oxo-hexa-decanoyl-ACPNADP+ oxidoreductase, EC 1.1.1.100
   14-methyl-3-oxo-hexa-decanoyl-ACP + H+ + NADPH ⇌ 14-methyl-3-hydroxy-hexa-decanoyl-ACP + NADP+  (cytosol)
   Genes: SINF_RS01920

63. 14-methyl-3-hydroxy-hexa-decanoyl-ACP hydro-lyase, EC 4.2.1.59
   14-methyl-3-hydroxy-hexa-decanoyl-ACP → 14-methyl-trans-hexa-dec-2-enoyl-ACP + H2O  (cytosol)

64. 14-methyl-trans-hexa-dec-2-enoyl-ACPNAD+ oxidoreductase (A-specific), EC 1.3.1.9
   14-methyl-trans-hexa-dec-2-enoyl-ACP + H+ + NADH → 14-methyl-hexa-decanoyl-ACP + NAD+  (cytosol)

65. 4-methyl-pentanoyl-ACPmalonyl-[acyl-carrier-protein] C-acyltransferase (decarboxylating), EC 2.3.1.41
   4-methyl-pentanoyl-ACP + H+ + Malonyl-[acyl-carrier protein] → 6-methyl-3-oxo-heptanoyl-ACP + acyl carrier protein + CO2  (cytosol)
   Genes: SINF_RS01925 and SINF_RS01900

66. 6-methyl-3-oxo-heptanoyl-ACPNADP+ oxidoreductase, EC 1.1.1.100
   6-methyl-3-oxo-heptanoyl-ACP + H+ + NADPH ⇌ 6-methyl-3-hydroxy-heptanoyl-ACP + NADP+  (cytosol)
   Genes: SINF_RS01920

67. 3-oxoacyl-[acyl-carrier-protein] synthase (n-C6:0), EC 2.3.1.41
   Butyryl-ACP (n-C4:0ACP) + H+ + Malonyl-[acyl-carrier protein] → 3-Oxohexanoyl-[acyl-carrier protein] + acyl carrier protein + CO2  (cytosol)
   Genes: SINF_RS01925 and SINF_RS01900

68. 3-oxoacyl-[acyl-carrier-protein] reductase (n-C6:0), EC 1.1.1.100
   3-Oxohexanoyl-[acyl-carrier protein] + H+ + NADPH ⇌ (R)-3-Hydroxyhexanoyl-[acyl-carrier protein] + NADP+  (cytosol)
   Genes: SINF_RS01920

69. 6-methyl-heptanoyl-ACPmalonyl-[acyl-carrier-protein] C-acyltransferase (decarboxylating), EC 2.3.1.41
   6-methyl-heptanoyl-ACP + H+ + Malonyl-[acyl-carrier protein] → 8-methyl-3-oxo-nonanoyl-ACP + acyl carrier protein + CO2  (cytosol)
   Genes: SINF_RS01900 and SINF_RS01925

70. 8-methyl-3-oxo-nonanoyl-ACPNADP+ oxidoreductase, EC 1.1.1.100
   8-methyl-3-oxo-nonanoyl-ACP + H+ + NADPH ⇌ 8-methyl-3-hydroxy-nonanoyl-ACP + NADP+  (cytosol)
   Genes: SINF_RS01920

71. 3-oxoacyl-[acyl-carrier-protein] synthase (n-C8:0), EC 2.3.1.41
   H+ + Hexanoyl-ACP (n-C6:0ACP) + Malonyl-[acyl-carrier protein] → 3-Oxooctanoyl-[acyl-carrier protein] + acyl carrier protein + CO2  (cytosol)
   Genes: SINF_RS01900 and SINF_RS01925

72. 3-oxoacyl-[acyl-carrier-protein] reductase (n-C8:0), EC 1.1.1.100
   3-Oxooctanoyl-[acyl-carrier protein] + H+ + NADPH ⇌ (R)-3-Hydroxyoctanoyl-[acyl-carrier protein] + NADP+  (cytosol)
   Genes: SINF_RS01920

73. 8-methyl-nonanoyl-ACPmalonyl-[acyl-carrier-protein] C-acyltransferase (decarboxylating), EC 2.3.1.41
   8-methyl-nonanoyl-ACP + H+ + Malonyl-[acyl-carrier protein] → 10-methyl-3-oxo-undecanoyl-ACP + acyl carrier protein + CO2  (cytosol)
   Genes: SINF_RS01925 and SINF_RS01900

74. 10-methyl-3-oxo-undecanoyl-ACPNADP+ oxidoreductase, EC 1.1.1.100
   10-methyl-3-oxo-undecanoyl-ACP + H+ + NADPH ⇌ 10-methyl-3-hydroxy-undecanoyl-ACP + NADP+  (cytosol)
   Genes: SINF_RS01920

75. 3-hydroxyacyl-CoA dehydratase (3-hydroxybutanoyl-CoA), EC 4.2.1.17
   (S)-3-hydroxybutanoyl-CoA(4-) ⇌ crotonoyl-CoA(4-) + H2O  (cytosol)
   Genes: WP_014334321.1

76. 3-hydroxyacyl-CoA dehydratase (3-hydroxyisobutyryl-CoA), EC 4.2.1.17
   2-Methylprop-2-enoyl-CoA + H2O → (S)-3-Hydroxyisobutyryl-CoA  (cytosol)
   Genes: WP_014334321.1

77. 3-hydroxyacyl-CoA dehydratase (3-hydroxyoctanoyl-CoA), EC 4.2.1.17
   (S)-3-Hydroxyoctanoyl-CoA ⇌ H2O + trans-Oct-2-enoyl-CoA  (cytosol)
   Genes: WP_014334321.1

78. 3-hydroxyacyl-CoA dehydratase (3-hydroxydecanoyl-CoA), EC 4.2.1.17
   (S)-3-Hydroxydecanoyl-CoA ⇌ trans-Dec-2-enoyl-CoA + H2O  (cytosol)
   Genes: WP_014334321.1

79. 3-hydroxyacyl-CoA dehydratase (3-hydroxydodecanoyl-CoA), EC 4.2.1.17
   (S)-3-Hydroxydodecanoyl-CoA ⇌ trans-Dodec-2-enoyl-CoA + H2O  (cytosol)
   Genes: WP_014334321.1

80. 3-hydroxyacyl-CoA dehydratase (3-hydroxytetradecanoyl-CoA), EC 4.2.1.17
   (S)-3-Hydroxytetradecanoyl-CoA ⇌ H2O + trans-Tetradec-2-enoyl-CoA  (cytosol)
   Genes: WP_014334321.1

81. 3-hydroxyacyl-CoA dehydratase (3-hydroxyhexadecanoyl-CoA), EC 4.2.1.17
   (S)-3-Hydroxyhexadecanoyl-CoA ⇌ H2O + trans-Hexadec-2-enoyl-CoA  (cytosol)
   Genes: WP_014334321.1

82. 2-Methylprop-2-enoyl-CoA (2-Methylbut-2-enoyl-CoA), EC 4.2.1.17
   2-methylcrotonoyl-CoA(4-) + H2O ⇌ (2S,3S)-3-hydroxy-2-methylbutanoyl-CoA(4-)  (cytosol)
   Genes: WP_014334321.1

83. beta-ketoacyl-ACP synthase, EC 2.3.1.41
   Acetyl-ACP + H+ + Malonyl-[acyl-carrier protein] → acyl carrier protein + Acetoacetyl-ACP + CO2  (cytosol)
   Genes: SINF_RS01925 and SINF_RS01900

84. 3-oxoacyl-[acyl-carrier-protein] reductase (n-C4:0), EC 1.1.1.100
   Acetoacetyl-ACP + H+ + NADPH ⇌ (3R)-3-Hydroxyacyl-[acyl-carrier protein] + NADP+  (cytosol)
   Genes: SINF_RS01920